Adenosylcobalamin biosynthesis in Tumebacillus algifaecis

Class: Cofactor biosynthesis. Proteins placed by automatic annotation (unreviewed entries).

Sub-pathway: cob(II)yrinate a,c-diamide from sirohydrochlorin (anaerobic route)
Step 6 of 10: cobalt-precorrin-5B (C(1))-methyltransferase (EC 2.1.1.195). Genes: cbiD (CIG75_16930, A0A223D4X6)
  Co-precorrin-5B + S-adenosyl-L-methionine = Co-precorrin-6A + S-adenosyl-L-homocysteine [RHEA:26285]
Step 10 of 10: cobyrinate a,c-diamide synthase (glutamine-hydrolyzing) (EC 6.3.5.11). Genes: cbiA (CIG75_16905, A0A223D6P4)
  cob(II)yrinate + 2 L-glutamine + 2 ATP + 2 H2O = cob(II)yrinate a,c diamide + 2 L-glutamate + 2 ADP + 2 phosphate + 2 H(+) [RHEA:26289]

Sub-pathway: adenosylcobalamin from cob(II)yrinate a,c-diamide
Step 2 of 7: corrinoid adenosyltransferase (EC 2.5.1.17). Genes: CIG75_14960 (A0A223D3K2)
  2 cob(II)yrinate a,c diamide + reduced [electron-transfer flavoprotein] + 2 ATP = 2 adenosylcob(III)yrinate a,c-diamide + 2 triphosphate + oxidized [electron-transfer flavoprotein] + 3 H(+) [RHEA:11528]
  2 cob(II)alamin + reduced [electron-transfer flavoprotein] + 2 ATP = 2 adenosylcob(III)alamin + 2 triphosphate + oxidized [electron-transfer flavoprotein] + 3 H(+) [RHEA:28671]
Step 5 of 7: adenosylcobinamide-phosphate guanylyltransferase (EC 2.7.7.62); adenosylcobinamide kinase (EC 2.7.1.156). Genes: CIG75_16895 (A0A223D4N2)
  adenosylcob(III)inamide phosphate + GTP + H(+) = adenosylcob(III)inamide-GDP + diphosphate [RHEA:22712]
  adenosylcob(III)inamide + ATP = adenosylcob(III)inamide phosphate + ADP + H(+) [RHEA:15769]
  adenosylcob(III)inamide + GTP = adenosylcob(III)inamide phosphate + GDP + H(+) [RHEA:15765]
Step 7 of 7: adenosylcobinamide-GDP ribazoletransferase (EC 2.7.8.26). Genes: cobS (CIG75_16890, A0A223D6S0)
  alpha-ribazole 5'-phosphate + adenosylcob(III)inamide-GDP = adenosylcob(III)alamin 5'-phosphate + GMP + H(+) [RHEA:23560]
  alpha-ribazole + adenosylcob(III)inamide-GDP = adenosylcob(III)alamin + GMP + H(+) [RHEA:16049]

Not placed at a step:
Member: threonine-phosphate decarboxylase (EC 4.1.1.81). Genes: CIG75_16900 (A0A223D4F9)
  O-phospho-L-threonine + H(+) = (R)-1-aminopropan-2-yl phosphate + CO2 [RHEA:11492]
Other members. Genes: cbiN (CIG75_01055, A0A223CWM4), cbiM (CIG75_01060, A0A223CWP9), cobQ (CIG75_16880, A0A223D4D1), cobK (CIG75_16940, A0A223D4F2), CIG75_16925 (A0A223D4L3), CIG75_16935 (A0A223D4U7), cobM (CIG75_16915, A0A223D4V9), cobD (CIG75_16870, A0A223D4W5), cobI (CIG75_16920, A0A223D545), cobJ (CIG75_16950, A0A223D729)
